One subsystem of Gut microbiome atlas model msp_0518, a genome-scale metabolic model of unclassified Coriobacteriia (metagenomic species pangenome msp_0518): 12 reactions.
The model file names no subsystems; reactions are grouped by the subsystem or pathway that their identifiers have in BiGG, VMH, KEGG or MetaCyc, so a group may be only a fragment of its pathway.

1. Glycerol:NAD+ oxidoreductase, EC 1.1.1.1, 1.1.1.2, 1.1.1.21, 1.1.1.72
   NADH + H+ + D-Glyceraldehyde => NAD + Glycerol  (cytosol)

2. ATP:glycerol 3-phosphotransferase, EC 2.7.1.30
   ATP + Glycerol => ADP + Glycerol-3-phosphate  (cytosol)

3. acyl-CoA:sn-glycerol-3-phosphate 1-O-acyltransferase, EC 2.3.1.15
   Glycerol-3-phosphate + Acyl-CoA => CoA + 1-Acyl-sn-glycerol 3-phosphate  (cytosol)

4. 1-acylglycerol-3-phosphate O-acyltransferase, EC 2.3.1.51
   1-Acyl-sn-glycerol 3-phosphate + Acyl-CoA => CoA + 1,2-diacyl-sn-glycerol 3-phosphate  (cytosol)

5. Glycerol hydro-lyase, EC 4.2.1.30
   Glycerol => H2O + 3-Hydroxypropanal  (cytosol)

6. Glycerol:NADP+ oxidoreductase, EC 1.1.1.1, 1.1.1.2, 1.1.1.21, 1.1.1.72
   NADPH + H+ + D-Glyceraldehyde => NADP + Glycerol  (cytosol)

7. ATP:1,2-diacylglycerol 3-phosphotransferase, EC 2.7.1.107
   ATP + 1,2-Diacyl-sn-glycerol => ADP + 1,2-diacyl-sn-glycerol 3-phosphate  (cytosol)

8. 1,2-Diacyl-sn-glycerol acylhydrolase, EC 3.1.1.3, 3.1.1.79
   H2O + 1,2-Diacyl-sn-glycerol => Carboxylic acid + H+ + Glyceride  (cytosol)

9. Glycerol-ester acylhydrolase, EC 3.1.1.23, 3.1.1.79
   H2O + Glyceride => Carboxylic acid + H+ + Glycerol  (cytosol)

10. UDPglucose:1,2-diacylglycerol 3-D-glucosyltransferase, EC 2.4.1.157
   UDP-glucose + 1,2-Diacyl-sn-glycerol <=> UDP + Glcbeta1->3acyl2Gro  (cytosol)

11. Diglucosyl diacylglycerol synthase, EC 2.4.1.-
   UDP-glucose + Glcbeta1->3acyl2Gro <=> UDP + Diglucosyl-diacylglycerol  (cytosol)

12. Digalactosyl-diacylglycerol galactohydrolase, EC 3.2.1.22
   H2O + DGDG => Galactose + MGDG  (cytosol)

Subsystem: Glycerolipid metabolism